One subsystem of EMBL GEMs Mycobacterium brumae, a genome-scale metabolic model of Mycobacterium brumae: 12 reactions and 9 genes.
The model file names no subsystems; reactions are grouped by the subsystem or pathway that their identifiers have in BiGG, VMH, KEGG or MetaCyc, so a group may be only a fragment of its pathway.

1. Agmatine deaminase, EC 3.5.3.12
   Agmatine + H2O → H+ + Ammonium + N-Carbamoylputrescine  (cytosol)

2. N-carbamoylputrescine amidohydrolase
   2 H+ + 2 H2O + N-Carbamoylputrescine → Bicarbonate + Ammonium + Putrescine  (cytosol)
   Genes: WP_090589726.1

3. Allantoinase, EC 3.5.2.5
   Allantoin + H2O → Allantoate + H+  (cytosol)
   Genes: WP_090589046.1

4. Carbamate kinase, EC 2.7.2.2
   ATP + CO2 + Ammonium ⇌ ADP + Carbamoyl phosphate + 2 H+  (cytosol)
   Genes: WP_090593568.1

5. L-glutamate ferredoxin oxidoreductase, EC 1.4.7.1
   2-Oxoglutarate + L-Glutamine + 2 H+ + 2 Reduced ferredoxin → 2 L-Glutamate + 2 Oxidized ferredoxin  (cytosol)
   Genes: WP_090585192.1

6. Carboxylic acid dissociation
   CO2 + H2O ⇌ Carbonic acid  (cytosol)
   Genes: WP_090584946.1 or WP_090593435.1

7. Nitrate reductase (Menaquinol-8) (periplasm), EC 1.7.99.4
   Menaquinol 8 [cytosol] + Nitrate [periplasm] → Menaquinone 8 [cytosol] + H2O [periplasm] + Nitrite [periplasm]

8. Nitric oxide dioxygenase, EC 1.14.12.17
   NADH + 2 Nitric oxide + 2 O2 → H+ + NAD+ + 2 Nitrate  (cytosol)
   Genes: WP_090588442.1

9. Ferredoxin-nitrate reductase, EC 1.7.7.2
   2 H+ + Nitrate + 2 Reduced ferredoxin → H2O + Nitrite + 2 Oxidized ferredoxin  (cytosol)
   Genes: WP_090586841.1

10. Nitric oxide dioxygenase, EC 1.14.12.17
   NADPH + 2 Nitric oxide + 2 O2 → H+ + NADP+ + 2 Nitrate  (cytosol)
   Genes: WP_090588442.1

11. Nitric Oxide reductase (cytochrome b) periplasmic
   Menaquinol 8 [cytosol] + 2 Nitric oxide [periplasm] → Menaquinone 8 [cytosol] + H2O [periplasm] + Nitrous oxide [periplasm]
   Genes: WP_090589483.1

12. Ureidoglycolate hydrolase, EC 3.5.3.19
   2 H+ + H2O + (-)-Ureidoglycolate → CO2 + Glyoxylate + 2 Ammonium  (cytosol)

Genes: WP_090589046.1, WP_090593568.1, WP_090589726.1, WP_090585192.1, WP_090584946.1, WP_090593435.1, WP_090586841.1, WP_090588442.1, WP_090589483.1

Subsystem: Nitrogen metabolism